L-isoleucine biosynthesis in Leucothrix pacifica

Class: Amino-acid biosynthesis. Proteins placed by automatic annotation (unreviewed entries).

Sub-pathway: 2-oxobutanoate from L-threonine
Step 1 of 1: threonine ammonia-lyase (EC 4.3.1.19). Genes: ilvA (DKW60_16845, A0A317C6M8)
  L-threonine = 2-oxobutanoate + NH4(+) [RHEA:22108]

Sub-pathway: L-isoleucine from 2-oxobutanoate
Step 1 of 4: acetolactate synthase (EC 2.2.1.6). Genes: ilvB (DKW60_13175, A0A317CFC6), DKW60_13170 (A0A317CIG8), DKW60_06925 (A0A317CLC9), ilvB (DKW60_06930, A0A317CRV0)
  2 pyruvate + H(+) = (2S)-2-acetolactate + CO2 [RHEA:25249]
Step 2 of 4: ketol-acid reductoisomerase (NADP(+)) (EC 1.1.1.86); ketol-acid reductoisomerase [NAD(P)(+)] (EC 1.1.1.383). Genes: ilvC (DKW60_13295, A0A317CC49)
  (2R)-2,3-dihydroxy-3-methylbutanoate + NADP(+) = (2S)-2-acetolactate + NADPH + H(+) [RHEA:22068]
  (2R,3R)-2,3-dihydroxy-3-methylpentanoate + NADP(+) = (S)-2-ethyl-2-hydroxy-3-oxobutanoate + NADPH + H(+) [RHEA:13493]
Step 3 of 4: dihydroxy-acid dehydratase (EC 4.2.1.9). Genes: ilvD (DKW60_05450, A0A317CMB5)
  (2R)-2,3-dihydroxy-3-methylbutanoate = 3-methyl-2-oxobutanoate + H2O [RHEA:24809]
  (2R,3R)-2,3-dihydroxy-3-methylpentanoate = (S)-3-methyl-2-oxopentanoate + H2O [RHEA:27694]
Step 4 of 4: branched-chain-amino-acid transaminase (EC 2.6.1.42). Genes: DKW60_00425 (A0A317CQ50)
  L-leucine + 2-oxoglutarate = 4-methyl-2-oxopentanoate + L-glutamate [RHEA:18321]
  L-valine + 2-oxoglutarate = 3-methyl-2-oxobutanoate + L-glutamate [RHEA:24813]
  L-isoleucine + 2-oxoglutarate = (S)-3-methyl-2-oxopentanoate + L-glutamate [RHEA:24801]
